# Solute transport > carrier-mediated transport > CDF superfamily > CDF family > zinc cation transporter (Zn-CDF)

Organism: Populus trichocarpa
Source: MapMan bin assignment (PLAZA 5.0)

Genes assigned to this bin (7):
LOC18095995, LOC7489079, LOC7478804, LOC7455366, LOC7483971, LOC18099156, LOC7478566

Identifier: 24.2.9.2.3
Parent bin: Solute transport > carrier-mediated transport > CDF superfamily > CDF family
